Phenylalanine metabolism - Jeotgalibaca porci
KEGG pathway jpo00360
Organism: Jeotgalibaca porci (Prokaryotes > Bacteria > Bacilli > Jeotgalibaca)
Derived from the reference map by orthology, which does not show that the pathway is active here.
Class: Metabolism > Amino acid metabolism

## Reactions
- (3S)-3-Hydroxyadipyl-CoA => 3-Oxoadipyl-CoA. (3S)-3-Hydroxyadipyl-CoA + NAD+ <=> 3-Oxoadipyl-CoA + NADH + H+ (R06941, EC 1.1.1.157). Catalysed by 3-hydroxybutyryl-CoA dehydrogenase: G7058_07160.
- 2-Phenylacetamide => Phenylacetic acid. 2-Phenylacetamide + H2O <=> Phenylacetic acid + Ammonia (R02540, EC 3.5.1.4). Catalysed by amidase: G7058_09155.
